Transport in Burkholderia aenigmatica
Subsystem of 2015348.3 (emmamglass/ProbioticsAndWomensHealth), a genome-scale metabolic model of Burkholderia aenigmatica. It holds 36 reactions.
The model file names no subsystems; reactions are grouped by the subsystem or pathway that their identifiers have in BiGG, VMH, KEGG or MetaCyc, so a group may be only a fragment of its pathway.

1. adenosine transport via diffusion (extracellular to periplasm) (rxn08069_c)
   Adenosine [extracellular] <-> Adenosine [cytosol]

2. Nonpolar-Amino-Acid-Transporting Atpase (rxn05168_c), EC 3.6.3.22
   L-Valine [extracellular] + H2O [extracellular] + ATP [cytosol] -> ADP [cytosol] + Phosphate [cytosol] + H+ [cytosol] + L-Valine [cytosol]

3. Light_rxn_2 (rxn31585_c)
   3 Phosphate [extracellular] + 14 H+ [extracellular] + 3 ADP [cytosol] <-> 3 H2O [cytosol] + 3 ATP [cytosol] + 11 H+ [cytosol]

4. Cotransport of L-leucine and H+ (rxn46214_c)
   2 L-Leucine [extracellular] + 2 H+ [extracellular] <-> 2 H+ [cytosol] + 2 L-Leucine [cytosol]

5. Cotransport of L-methionine and H+ (rxn47471_c)
   2 L-Methionine [extracellular] + 2 H+ [extracellular] <-> 2 L-Methionine [cytosol] + 2 H+ [cytosol]

6. Cotransport of L-histidine and H+ (rxn44825_c)
   2 L-Histidine [extracellular] + 2 H+ [extracellular] <-> 2 H+ [cytosol] + 2 L-Histidine [cytosol]

7. Chloride/Proton Antiport (rxn08233_c)
   2 Cl- [extracellular] + H+ [extracellular] <-> H+ [cytosol] + 2 Cl- [cytosol]

8. Cotransport of L-phenylalanine and H+ (rxn40745_c)
   2 L-Phenylalanine [extracellular] + 2 H+ [extracellular] <-> 2 L-Phenylalanine [cytosol] + 2 H+ [cytosol]

9. Oxaloacetate Decarboxylase (na pump) (rxn30509_c)
   Oxaloacetate [extracellular] + H+ [extracellular] + 2 Na+ [extracellular] <-> CO2 [cytosol] + Pyruvate [cytosol] + 2 Na+ [cytosol]

10. Folate Transport (Plasma Membrane) (rxn29888_c)
   Folate [extracellular] <-> Folate [cytosol]

11. JM_Cre_733 (rxn34088_c)
   Citrate [extracellular] + Oxaloacetate [extracellular] + H+ [extracellular] <-> Oxaloacetate [cytosol] + H+ [cytosol] + Citrate [cytosol]

12. calcium efflux  via ABC system (rxn05513_c), EC 3.6.3.-, 3.6.3.8, 7.2.2.h
   H2O [extracellular] + ATP [cytosol] + Ca2+ [extracellular] <-> ADP [cytosol] + Phosphate [cytosol] + Ca2+ [cytosol] + H+ [cytosol]

13. Phosphate-Transporting Atpase (rxn05145_c), EC 3.6.3.27, 3.A.1.7.-, 7.3.2.1
   H2O [extracellular] + Phosphate [extracellular] + ATP [cytosol] -> ADP [cytosol] + 2 Phosphate [cytosol] + H+ [cytosol]

14. Rxnbwi-115367.Ce (rxn05166_c)
   Co2+ [extracellular] + H2O [extracellular] + ATP [cytosol] <-> ADP [cytosol] + Phosphate [cytosol] + H+ [cytosol] + Co2+ [cytosol]

15. Thiamine Transport Via Abc System (rxn05177_c), EC 7.6.2.p
   Thiamin [extracellular] + H2O [extracellular] + ATP [cytosol] -> ADP [cytosol] + Phosphate [cytosol] + H+ [cytosol] + Thiamin [cytosol]

16. Abc-Type Manganese Permease Complex (rxn05149_c), EC 3.6.3.35, 3.A.1.15.-, 7.2.2.c
   Mn2+ [extracellular] + H2O [extracellular] + ATP [cytosol] <-> Mn2+ [cytosol] + ADP [cytosol] + Phosphate [cytosol] + H+ [cytosol]

17. deoxyguanosine transport via diffusion (extracellular to periplasm) (rxn08324_c)
   Deoxyguanosine [extracellular] <-> Deoxyguanosine [cytosol]

18. TRANS-RXN-227.cm (rxn29083_c)
   Citrulline [extracellular] <-> Citrulline [cytosol]

19. Riboflavin permease (rxn05224_c)
   Riboflavin [extracellular] <-> Riboflavin [cytosol]

20. Vitamin B6 Transport (Plasma Membrane) (rxn13097_c)
   Pyridoxol [extracellular] <-> Pyridoxol [cytosol]

21. Mg2+-Importing Atpase (rxn08924_c), EC 3.6.3.2, 7.2.2.m
   H2O [extracellular] + ATP [cytosol] + Mg [extracellular] -> ADP [cytosol] + Phosphate [cytosol] + H+ [cytosol] + Mg [cytosol]

22. Biotin ABC transporter (rxn05223_c)
   BIOT [extracellular] + H2O [extracellular] + ATP [cytosol] -> ADP [cytosol] + Phosphate [cytosol] + H+ [cytosol] + BIOT [cytosol]

23. Light_rxn_1 (rxn31584_c)
   2 NADPH [cytosol] + O2 [cytosol] + 14 H+ [cytosol] -> 2 H2O [extracellular] + 2 NADP [cytosol] + 12 H+ [extracellular]

24. Cotransport of L-serine and H+ (rxn42988_c)
   2 L-Serine [extracellular] + 2 H+ [extracellular] <-> 2 L-Serine [cytosol] + 2 H+ [cytosol]

25. Cotransport of L-glycine and H+ (rxn42058_c)
   2 Glycine [extracellular] + 2 H+ [extracellular] <-> 2 Glycine [cytosol] + 2 H+ [cytosol]

26. Cotransport of L-alanine and H+ (rxn47859_c)
   2 L-Alanine [extracellular] + 2 H+ [extracellular] <-> 2 L-Alanine [cytosol] + 2 H+ [cytosol]

27. Nonpolar-Amino-Acid-Transporting Atpase (rxn05179_c), EC 3.6.3.22
   L-Isoleucine [extracellular] + H2O [extracellular] + ATP [cytosol] -> ADP [cytosol] + Phosphate [cytosol] + H+ [cytosol] + L-Isoleucine [cytosol]

28. aspartate-glutamate peroxisomal shuttle (rxn09865_c)
   L-Glutamate [extracellular] + L-Aspartate [extracellular] <-> L-Glutamate [cytosol] + L-Aspartate [cytosol]

29. Cotransport of L-cysteine and H+ (rxn47074_c)
   2 H+ [extracellular] + 2 L-Cysteine [extracellular] <-> 2 H+ [cytosol] + 2 L-Cysteine [cytosol]

30. Atp Phosphohydrolase (Polar-Amino-Acid-Importing) (rxn05169_c), EC 3.6.3.21
   L-Threonine [extracellular] + H2O [extracellular] + ATP [cytosol] -> ADP [cytosol] + Phosphate [cytosol] + H+ [cytosol] + L-Threonine [cytosol]

31. Asparagine/Na+ symporter (rxn34491_c)
   L-Asparagine [extracellular] + Na+ [extracellular] <-> L-Asparagine [cytosol] + Na+ [cytosol]

32. sodium independent glutamine/arginine exchange (rxn27379_c)
   L-Arginine [extracellular] + L-Glutamine [extracellular] <-> L-Arginine [cytosol] + L-Glutamine [cytosol]

33. Atp Phosphohydrolase (Polar-Amino-Acid-Importing) (rxn05151_c), EC 3.6.3.21
   L-Lysine [extracellular] + H2O [extracellular] + ATP [cytosol] -> ADP [cytosol] + Phosphate [cytosol] + L-Lysine [cytosol] + H+ [cytosol]

34. Trans-Rxnbwi-115637.Ce.Maizeexp.Tyr_Tyr (rxn05301_c), EC 2.A.3.1.-
   L-Tyrosine [extracellular] + H+ [extracellular] <-> H+ [cytosol] + L-Tyrosine [cytosol]

35. Trans-Rxnbwi-115637.Ce.Maizeexp.Pro_Pro (rxn05638_c)
   H+ [extracellular] + L-Proline [extracellular] <-> H+ [cytosol] + L-Proline [cytosol]

36. Trans-Rxnbwi-115637.Ce.Maizeexp.Trp_Trp (rxn05663_c), EC 2.A.3.1.-
   L-Tryptophan [extracellular] + H+ [extracellular] <-> L-Tryptophan [cytosol] + H+ [cytosol]